# LOC107426493 targets

Organism: Ziziphus jujuba
Source: PlantRegMap
Method: promoter motif matches that lie in conserved elements or pass the FunTFBS conservation filter

Targets with a functional binding site (FunTFBS) (11):
LOC107430280, LOC107422903, LOC107426663, LOC107422906, LOC107410981, LOC107406626, LOC107423496, LOC107406800, LOC107423231, LOC107412362, LOC107426665

Targets with a motif in a conserved element (73):
LOC107403355, LOC107403356, LOC107403683, LOC107403705, LOC107404531, LOC107404882, LOC107406032, LOC107406037, LOC107406466, LOC107411470, LOC107411839, LOC107412383, LOC107412423, LOC107412520, LOC107412551, LOC107413785, LOC107413858, LOC107414192, LOC107415345, LOC107415346, LOC107417084, LOC107417119, LOC107417180, LOC107417385, LOC107417599,
LOC107418153, LOC107418206, LOC107418444, LOC107419146, LOC107419427, LOC107420003, LOC107420837, LOC107420838, LOC107420880, LOC107420902, LOC107421257, LOC107421565, LOC107422669, LOC107423418, LOC107423630, LOC107423917, LOC107424086, LOC107424220, LOC107424427, LOC107424538, LOC107424545, LOC107424790, LOC107424808, LOC107424826, LOC107425670,
LOC107426091, LOC107427211, LOC107427323, LOC107427324, LOC107427357, LOC107428566, LOC107429254, LOC107429450, LOC107429923, LOC107430094, LOC107430221, LOC107430368, LOC107430988, LOC107431390, LOC107431564, LOC107432467, LOC107432816, LOC107433375, LOC107433385, LOC107434332, LOC107435322, TRNAA-UGC, TRNAF-GAA

Product: B3 domain-containing transcription factor ABI3
